Organism: Physcomitrium patens
Source: MapMan bin assignment (MapMan store resource 542)

Genes assigned to this bin (4):
pp3c9_24310v3.1, pp3c13_21630v3.1, pp3c15_23960v3.1, pp3c12_10460v3.1

MapMan bin: Carbohydrate metabolism > oxidative pentose phosphate pathway > oxidative phase > 6-phosphogluconate dehydrogenase
Identifier: 3.9.1.3
Parent bin: Carbohydrate metabolism > oxidative pentose phosphate pathway > oxidative phase
